Organism: Arabidopsis thaliana
Source: MapMan bin assignment (Mercator4 X4, Ensembl Plants 39)

Genes assigned to this bin (4):
AT4G25390, AT5G51770, AT1G80870, AT2G45590

MapMan bin: Protein modification > phosphorylation > TKL kinase superfamily > RLCK-XI kinase
Identifier: 18.8.1.41
Parent bin: Protein modification > phosphorylation > TKL kinase superfamily
